Organism: Clonorchis sinensis. Proteins placed by automatic annotation (unreviewed entries).

Sub-pathway: L-alanine and anthranilate from L-kynurenine
Step 1 of 1: kynureninase (EC 3.7.1.3). Genes: CLF_109117 (H2KUI5)
  L-kynurenine + H2O = anthranilate + L-alanine + H(+) [RHEA:16813]
  3-hydroxy-L-kynurenine + H2O = 3-hydroxyanthranilate + L-alanine + H(+) [RHEA:25143]
Step 1 of 1: kynureninase (EC 3.7.1.3). Genes: CSKR_113618 (A0A419QDX9)
  3-hydroxy-L-kynurenine + H2O = 3-hydroxyanthranilate + L-alanine + H(+) [RHEA:25143]
  L-kynurenine + H2O = anthranilate + L-alanine + H(+) [RHEA:16813]

Pathway: L-kynurenine degradation (amino-acid degradation) in Clonorchis sinensis.
